Organism: Corynebacterium pseudopelargi. Proteins placed by automatic annotation (unreviewed entries).

Sub-pathway: S-adenosyl-L-methionine from L-methionine
Step 1 of 1: methionine adenosyltransferase (EC 2.5.1.6). Genes: metK (CPPEL_05380, A0A3G6IU46)
  L-methionine + ATP + H2O = S-adenosyl-L-methionine + phosphate + diphosphate [RHEA:21080]

Pathway: S-adenosyl-L-methionine biosynthesis (amino-acid biosynthesis) in Corynebacterium pseudopelargi.
